# Carbohydrate metabolism > nucleotide sugar biosynthesis > UDP-D-glucuronic acid biosynthesis > myo-inositol oxidation pathway (MIOP) > multifunctional UDP-monosaccharide pyrophosphorylase

Organism: Cenchrus purpureus
Source: MapMan bin assignment (PLAZA 5.0)

Genes assigned to this bin (3):
- GWHGAORA028938
- GWHGAORA057599
- GWHGAORA028919

Identifier: 3.13.3.2.3
Parent bin: Carbohydrate metabolism > nucleotide sugar biosynthesis > UDP-D-glucuronic acid biosynthesis > myo-inositol oxidation pathway (MIOP)
